# Steroid degradation - Deinococcus taeanensis
KEGG pathway dtae00984
Organism: Deinococcus taeanensis (Prokaryotes > Bacteria > Deinococcota > Deinococcus)
Derived from the reference map by orthology, which does not show that the pathway is active here.
Class: Metabolism > Xenobiotics biodegradation and metabolism

## Reactions
- 3-[(3aS,4S,5R,7aS)-5-Hydroxy-7a-methyl-1-oxooctahydro-1H-inden-4-yl]-3-oxopropanoyl-CoA => Acetyl-CoA + (3aS,4S,5R,7aS)-5-Hydroxy-7a-methyl-1-oxooctahydro-1H-indene-4-carboxyl-CoA. 3-[(3aS,4S,5R,7aS)-5-Hydroxy-7a-methyl-1-oxooctahydro-1H-inden-4-yl]-3-oxopropanoyl-CoA + CoA <=> (3aS,4S,5R,7aS)-5-Hydroxy-7a-methyl-1-oxooctahydro-1H-indene-4-carboxyl-CoA + Acetyl-CoA (R13479, EC 2.3.1.16). Catalysed by acetyl-CoA acyltransferase: LAJ19_07670, LAJ19_08935.
- 9-Carboxy-6-methyl-3,7-dioxononanoyl-CoA => Acetyl-CoA + 7-Carboxy-4-methyl-5-oxoheptanoyl-CoA. 9-Carboxy-6-methyl-3,7-dioxononanoyl-CoA + CoA <=> 7-Carboxy-4-methyl-5-oxoheptanoyl-CoA + Acetyl-CoA (R13483, EC 2.3.1.16). Catalysed by acetyl-CoA acyltransferase: LAJ19_07670, LAJ19_08935.
- 3,24-Dioxocholest-4-en-26-oyl-CoA => Propanoyl-CoA + 3-Oxochol-4-en-24-oyl-CoA. 3,24-Dioxocholest-4-en-26-oyl-CoA + CoA <=> 3-Oxochol-4-en-24-oyl-CoA + Propanoyl-CoA (R13467, EC 2.3.1.16). Catalysed by acetyl-CoA acyltransferase: LAJ19_07670, LAJ19_08935.
- 3,22-Dioxochol-4-en-24-oyl-CoA => Acetyl-CoA + 3-Oxopregnene-20-carboxyl-CoA. 3,22-Dioxochol-4-en-24-oyl-CoA + CoA <=> 3-Oxopregnene-20-carboxyl-CoA + Acetyl-CoA (R13471, EC 2.3.1.16). Catalysed by acetyl-CoA acyltransferase: LAJ19_07670, LAJ19_08935.
